Organism: Trifolium pratense
Source: MapMan bin assignment (PLAZA 5.0)

Genes assigned to this bin (2):
- TPR.G33183
- TPR.G17700

MapMan bin: Protein homeostasis > ubiquitin-proteasome system > ubiquitin-fold protein conjugation > ubiquitin conjugation (ubiquitylation) > ubiquitin-ligase E3 activities > RING-domain E3 ligase activities > RING-H2-class ligase activities > ubiquitin protein ligase (RFI2)
Identifier: 19.2.2.1.4.3.3.6
Parent bin: Protein homeostasis > ubiquitin-proteasome system > ubiquitin-fold protein conjugation > ubiquitin conjugation (ubiquitylation) > ubiquitin-ligase E3 activities > RING-domain E3 ligase activities > RING-H2-class ligase activities
